Organism: Methyloceanibacter caenitepidi Gela4, genome GCF_000828475.1 (Alphaproteobacteria); 5 of 6 orthologous groups of one pathway present.

- GlnA, Glutamine synthetase (COG0174; EC 6.3.1.2): GL4_RS03845 (WP_045364752.1, 453 aa), GL4_RS03855 (WP_045364755.1, 451 aa), GL4_RS03870 (WP_045364758.1, 434 aa), GL4_RS08545 (WP_045366677.1, 469 aa), GL4_RS12165 (WP_045367942.1, 343 aa), GL4_RS12835 (WP_045368114.1, 490 aa), GL4_RS13495 (WP_045368280.1, 494 aa), GL4_RS16305 (WP_045369048.1, 421 aa)
  L-glutamate + NH4(+) + ATP = L-glutamine + ADP + phosphate + H(+)
- GltB1, Glutamate synthase domain 1 (COG0067; EC 1.4.1.13): GL4_RS03885 (WP_045369380.1, 296 aa), GL4_RS12830 (WP_045368112.1, 311 aa), GL4_RS15155 (WP_082025813.1, 1569 aa)
  2 L-glutamate + NADP(+) = L-glutamine + 2-oxoglutarate + NADPH + H(+)
- GltB2, Glutamate synthase domain 2 (COG0069; EC 1.4.1.13): GL4_RS03875 (WP_045364761.1, 441 aa), GL4_RS12820 (WP_045368109.1, 459 aa), GL4_RS15155 (WP_082025813.1, 1569 aa)
  2 L-glutamate + NADP(+) = L-glutamine + 2-oxoglutarate + NADPH + H(+)
- GltB3, Glutamate synthase domain 3 (COG0070; EC 1.4.1.13): GL4_RS03880 (WP_045364764.1, 229 aa), GL4_RS12825 (WP_045368110.1, 290 aa), GL4_RS15155 (WP_082025813.1, 1569 aa)
  2 L-glutamate + NADP(+) = L-glutamine + 2-oxoglutarate + NADPH + H(+)
- GltD, NADPH-dependent glutamate synthase small chain (COG0493; EC 1.4.1.13): GL4_RS12895 (WP_045368129.1, 731 aa), GL4_RS15160 (WP_045368754.1, 471 aa)
  2 L-glutamate + NADP(+) = L-glutamine + 2-oxoglutarate + NADPH + H(+)
Not found in this genome: GdhA (COG0334)

Pathway or system: Glutamine biosynthesis.
